Clusters of the STRING functional association network
Organism: Oryza nivara
Each line gives the genes, then the name.

A0A0E0FTA6, A0A0E0GLP6, A0A0E0GU75, A0A0E0HV99, A0A0E0I477, A0A0E0IF10 -> Mixed, incl. Signal peptidase complex subunit 1, and Kelch motif
A0A0E0FY61, A0A0E0GDU5, A0A0E0GFK7, A0A0E0GMR7, A0A0E0H2J4, A0A0E0H3T4, A0A0E0H7P5, A0A0E0HFT8, A0A0E0HLC1, A0A0E0HQW4, A0A0E0I166, A0A0E0I4K7, A0A0E0I8F3, A0A0E0I9N7, A0A0E0IG83, A0A0E0IIM9, A0A0E0J3C8 -> Mixed, incl. Chloroplast enhancing stress tolerance protein, and Chromosome, telomeric region
A0A0E0FY61, A0A0E0GFK7, A0A0E0H7P5, A0A0E0HFT8, A0A0E0HLC1, A0A0E0HQW4, A0A0E0I166, A0A0E0I4K7, A0A0E0I8F3, A0A0E0IG83 -> Mixed, incl. Chloroplast enhancing stress tolerance protein, and PLD-regulated protein1-like
A0A0E0FY61, A0A0E0H7P5, A0A0E0HFT8, A0A0E0HQW4, A0A0E0IG83 -> Mixed, incl. WIYLD domain, and Chloroplast enhancing stress tolerance protein
A0A0E0GFK7, A0A0E0HLC1, A0A0E0I166, A0A0E0I4K7, A0A0E0I8F3 -> Mixed, incl. PLD-regulated protein1-like, and Chloroplast enhancing stress tolerance protein
A0A0E0FXM8, A0A0E0FYL5, A0A0E0GB64, A0A0E0GBH6, A0A0E0GEL0, A0A0E0GRL6, A0A0E0H4V6, A0A0E0H7B0, A0A0E0HPJ4, A0A0E0HUL1, A0A0E0HZA5, A0A0E0HZZ3, A0A0E0I0W5, A0A0E0I8L2, A0A0E0IA55, A0A0E0IG12, A0A0E0IG85, A0A0E0IWG2, A0A0E0J275, A0A0E0J9W6, A0A0E0JA39, A0A0E0JA41 -> Mixed, incl. Tapetum determinant 1, and TATA box-binding protein-associated factor RNA polymerase I subunit C
A0A0E0FYL5, A0A0E0GB64, A0A0E0GEL0, A0A0E0GRL6, A0A0E0H4V6, A0A0E0HPJ4, A0A0E0HUL1, A0A0E0HZA5, A0A0E0HZZ3, A0A0E0IA55, A0A0E0IG12, A0A0E0IG85, A0A0E0J9W6, A0A0E0JA41 -> Mixed, incl. Tapetum determinant 1, and TATA box-binding protein-associated factor RNA polymerase I subunit C
A0A0E0GB64, A0A0E0HZA5, A0A0E0HZZ3, A0A0E0IG85, A0A0E0JA41 -> WIYLD domain, and Tapetum determinant 1
A0A0E0GEL0, A0A0E0GRL6, A0A0E0H4V6, A0A0E0HPJ4, A0A0E0IA55, A0A0E0IG12 -> Mixed, incl. TATA box-binding protein-associated factor RNA polymerase I subunit C, and BAH domain
A0A0E0FXM8, A0A0E0GBH6, A0A0E0H7B0, A0A0E0I0W5, A0A0E0IWG2, A0A0E0JA39 -> Mixed, incl. p53 and DNA damage-regulated protein 1, and TATA box-binding protein-associated factor RNA polymerase I subunit C
A0A0E0FTN0, A0A0E0GCI0, A0A0E0GJN1, A0A0E0H7P0, A0A0E0HPY9, A0A0E0IDV7 -> Mixed, incl. Receptor-like cytosolic serine/threonine-protein kinase RBK1/2/STUNTED, and Transcription factor DIVARICATA-like
A0A0E0FGV5, A0A0E0FR83, A0A0E0G2K9, A0A0E0G5Y9, A0A0E0G717, A0A0E0H061, A0A0E0H772, A0A0E0HFI3, A0A0E0HLU7, A0A0E0HN55, A0A0E0HU96, A0A0E0HW42, A0A0E0IJB5, A0A0E0IM24, A0A0E0J9P9 -> Mixed, incl. Protein POLAR-like, and ELM2 domain
A0A0E0FGV5, A0A0E0FR83, A0A0E0G2K9, A0A0E0H772, A0A0E0HLU7, A0A0E0HU96, A0A0E0HW42, A0A0E0IJB5, A0A0E0IM24, A0A0E0J9P9 -> Mixed, incl. Protein POLAR-like, and Zn-finger in ubiquitin-hydrolases and other protein
A0A0E0FR83, A0A0E0G2K9, A0A0E0HLU7, A0A0E0IJB5, A0A0E0IM24 -> Protein POLAR-like, and Zn-finger in ubiquitin-hydrolases and other protein
A0A0E0G5Y9, A0A0E0G717, A0A0E0H061, A0A0E0HFI3, A0A0E0HN55 -> Mixed, incl. ELM2 domain, and Auxin polar transport
A0A0E0FWS7, A0A0E0GT55, A0A0E0H1J1, A0A0E0I745, A0A0E0IB42, A0A0E0J9P8 -> Mixed, incl. Ion gated channel activity, and Tapetum determinant 1
A0A0E0FFG7, A0A0E0G5V7, A0A0E0GC97, A0A0E0GFA3, A0A0E0GIE1, A0A0E0HV49, A0A0E0ILV1 -> Mixed, incl. Arabinosyltransferase activity, and UDP-xylosyltransferase activity
A0A0E0FFB8, A0A0E0FFS4, A0A0E0FHZ9, A0A0E0FI45, A0A0E0FU01, A0A0E0G726, A0A0E0G8X1, A0A0E0G8X9, A0A0E0GC58, A0A0E0GCS8, A0A0E0GE20, A0A0E0GUA8, A0A0E0H0G5, A0A0E0H1T7, A0A0E0H1X4, A0A0E0H1X5, A0A0E0H1Y0, A0A0E0HGI5, A0A0E0HLN0, A0A0E0HSI3, A0A0E0HW77, A0A0E0I0K3, A0A0E0I2E3, A0A0E0I2Y5, A0A0E0I5U2, A0A0E0I7F7, A0A0E0IBS7, A0A0E0ICG0, A0A0E0IEC3, A0A0E0IED1, A0A0E0IG37, A0A0E0IH65, A0A0E0IPI8, A0A0E0IPJ0, A0A0E0ITX6, A0A0E0IVA0, A0A0E0IVA6, A0A0E0IVA7, A0A0E0IVA9, A0A0E0IXH6, A0A0E0IXI6, A0A0E0J159, A0A0E0J1S5, A0A0E0J2M3, A0A0E0JB76 -> Mostly uncharacterized, incl. rRNA (uridine-N3-)-methyltransferase activity, and Developmental regulator, ULTRAPETALA
A0A0E0FFB8, A0A0E0FFS4, A0A0E0FI45, A0A0E0FU01, A0A0E0G726, A0A0E0G8X9, A0A0E0GC58, A0A0E0GCS8, A0A0E0GE20, A0A0E0GUA8, A0A0E0H0G5, A0A0E0H1T7, A0A0E0H1X5, A0A0E0H1Y0, A0A0E0HGI5, A0A0E0HLN0, A0A0E0HSI3, A0A0E0HW77, A0A0E0I0K3, A0A0E0I2Y5, A0A0E0I7F7, A0A0E0IBS7, A0A0E0ICG0, A0A0E0IEC3, A0A0E0IED1, A0A0E0IG37, A0A0E0IH65, A0A0E0IPI8, A0A0E0IPJ0, A0A0E0ITX6, A0A0E0IVA0, A0A0E0IVA6, A0A0E0IVA7, A0A0E0IVA9, A0A0E0IXH6, A0A0E0IXI6, A0A0E0J159, A0A0E0J1S5, A0A0E0J2M3, A0A0E0JB76 -> Mostly uncharacterized, incl. rRNA (uridine-N3-)-methyltransferase activity, and Developmental regulator, ULTRAPETALA
A0A0E0FFS4, A0A0E0FU01, A0A0E0G726, A0A0E0G8X9, A0A0E0GC58, A0A0E0GCS8, A0A0E0GE20, A0A0E0GUA8, A0A0E0H0G5, A0A0E0H1T7, A0A0E0H1Y0, A0A0E0HGI5, A0A0E0HLN0, A0A0E0HSI3, A0A0E0HW77, A0A0E0I0K3, A0A0E0I2Y5, A0A0E0I7F7, A0A0E0IBS7, A0A0E0ICG0, A0A0E0IEC3, A0A0E0IED1, A0A0E0IG37, A0A0E0IH65, A0A0E0IPI8, A0A0E0ITX6, A0A0E0IVA0, A0A0E0IVA6, A0A0E0IVA7, A0A0E0IVA9, A0A0E0IXH6, A0A0E0IXI6, A0A0E0J159, A0A0E0J1S5, A0A0E0J2M3 -> Mostly uncharacterized, incl. rRNA (uridine-N3-)-methyltransferase activity, and Developmental regulator, ULTRAPETALA
A0A0E0FFS4, A0A0E0FU01, A0A0E0G726, A0A0E0G8X9, A0A0E0GC58, A0A0E0GCS8, A0A0E0GE20, A0A0E0GUA8, A0A0E0H1T7, A0A0E0H1Y0, A0A0E0HGI5, A0A0E0HLN0, A0A0E0HSI3, A0A0E0HW77, A0A0E0I0K3, A0A0E0I2Y5, A0A0E0I7F7, A0A0E0ICG0, A0A0E0IG37, A0A0E0IH65, A0A0E0IPI8, A0A0E0ITX6, A0A0E0IVA6, A0A0E0IVA7, A0A0E0IVA9, A0A0E0IXH6, A0A0E0IXI6, A0A0E0J159, A0A0E0J1S5, A0A0E0J2M3 -> Mostly uncharacterized, incl. rRNA (uridine-N3-)-methyltransferase activity, and Developmental regulator, ULTRAPETALA
A0A0E0G471, A0A0E0IHK6, A0A0E0IHU0, A0A0E0INU6, A0A0E0ITP1, A0A0E0IVI0 -> Mixed, incl. CID8-like protein, RNA recognition motif 2, and Ulp1 protease family, C-terminal catalytic domain
A0A0E0FFS4, A0A0E0FU01, A0A0E0G726, A0A0E0G8X9, A0A0E0GE20, A0A0E0H1T7, A0A0E0H1Y0, A0A0E0HGI5, A0A0E0HLN0, A0A0E0HSI3, A0A0E0HW77, A0A0E0I0K3, A0A0E0ICG0, A0A0E0IG37, A0A0E0IH65, A0A0E0IPI8, A0A0E0IVA6, A0A0E0IVA7, A0A0E0IVA9, A0A0E0IXH6, A0A0E0IXI6, A0A0E0J159, A0A0E0J1S5, A0A0E0J2M3 -> Mixed, incl. rRNA (uridine-N3-)-methyltransferase activity, and Developmental regulator, ULTRAPETALA
A0A0E0FFS4, A0A0E0FU01, A0A0E0G726, A0A0E0GE20, A0A0E0H1T7, A0A0E0H1Y0, A0A0E0HSI3, A0A0E0HW77, A0A0E0I0K3, A0A0E0ICG0, A0A0E0IG37, A0A0E0IH65, A0A0E0IPI8, A0A0E0IVA6, A0A0E0IVA9, A0A0E0IXI6, A0A0E0J159, A0A0E0J1S5, A0A0E0J2M3 -> Mostly uncharacterized, incl. rRNA (uridine-N3-)-methyltransferase activity, and Developmental regulator, ULTRAPETALA
A0A0E0FFS4, A0A0E0GE20, A0A0E0H1Y0, A0A0E0HSI3, A0A0E0IH65, A0A0E0IPI8, A0A0E0IVA6, A0A0E0IXI6, A0A0E0J159, A0A0E0J2M3 -> Mixed, incl. Heavy metal-associated isoprenylated plant protein 16/46, and rRNA (uridine-N3-)-methyltransferase activity
A0A0E0H1Y0, A0A0E0HSI3, A0A0E0IPI8, A0A0E0IXI6, A0A0E0J2M3 -> Mixed, incl. rRNA (uridine-N3-)-methyltransferase activity, and Post-SET domain
A0A0E0FFS4, A0A0E0GE20, A0A0E0IH65, A0A0E0IVA6, A0A0E0J159 -> Mixed, incl. Heavy metal-associated isoprenylated plant protein 16/46, and Peptidyl-threonine modification
A0A0E0FU01, A0A0E0G726, A0A0E0H1T7, A0A0E0IG37, A0A0E0IVA9, A0A0E0J1S5 -> Mixed, incl. Developmental regulator, ULTRAPETALA, and Cyclin-dependent protein kinase inhibitor SMR
A0A0E0G8X9, A0A0E0HGI5, A0A0E0HLN0, A0A0E0IVA7, A0A0E0IXH6 -> Mixed, incl. Developmental regulator, ULTRAPETALA, and rRNA (uridine-N3-)-methyltransferase activity
A0A0E0FFB8, A0A0E0FI45, A0A0E0H1X5, A0A0E0IPJ0, A0A0E0JB76 -> Mixed, incl. RING-H2 finger protein ATL20-22-like, and rRNA (uridine-N3-)-methyltransferase activity
A0A0E0FFI6, A0A0E0FFI7, A0A0E0FHN5, A0A0E0FII9, A0A0E0FNF7, A0A0E0FNG2, A0A0E0FRL1, A0A0E0G4J1, A0A0E0GCH3, A0A0E0GIP0, A0A0E0GMH9, A0A0E0H297, A0A0E0H439, A0A0E0H466, A0A0E0HHS3, A0A0E0HHS5, A0A0E0HJ43, A0A0E0I0J8, A0A0E0I302, A0A0E0IQ64, A0A0E0J3N8, A0A0E0J638, A0A0E0JC17, A0A0E0JCA4 -> Mixed, incl. Epidermal cell fate specification, and Protein NDR1-like
A0A0E0FFI6, A0A0E0FFI7, A0A0E0FHN5, A0A0E0FNG2, A0A0E0FRL1, A0A0E0GMH9, A0A0E0H466, A0A0E0HHS5, A0A0E0IQ64, A0A0E0J3N8, A0A0E0J638, A0A0E0JC17 -> Mixed, incl. Epidermal cell fate specification, and Protein NDR1-like
A0A0E0FFI7, A0A0E0FHN5, A0A0E0H466, A0A0E0J638, A0A0E0JC17 -> Mixed, incl. Epidermal cell fate specification, and HS-GAG biosynthesis
A0A0E0FNK2, A0A0E0H0T5, A0A0E0HKU8, A0A0E0HUJ3, A0A0E0ILS5 -> Mixed, incl. Pollen allergen Lol p2, and ABA/WDS induced protein
A0A0E0G4J1, A0A0E0GCH3, A0A0E0H297, A0A0E0H439, A0A0E0HJ43, A0A0E0I0J8, A0A0E0I302, A0A0E0JCA4 -> Mixed, incl. Ubiquitin family, and Epidermal cell fate specification
A0A0E0GFB8, A0A0E0GZ42, A0A0E0HIX5, A0A0E0IMK0, A0A0E0ISU8 -> Mixed, incl. Lunapark family, and Protein ENHANCED DISEASE RESISTANCE 2-like
A0A0E0FQJ2, A0A0E0FU04, A0A0E0I610, A0A0E0IER4, A0A0E0IQH0, A0A0E0IXY9, A0A0E0J1T3 -> Mixed, incl. D-ala D-ala ligase C-terminus, and Coactivator CBP, KIX domain superfamily
A0A0E0G991, A0A0E0GJR2, A0A0E0HIU9, A0A0E0HPU5, A0A0E0HUL2, A0A0E0JCM1 -> Mixed, incl. Outer kinetochore, and Organelle disassembly
A0A0E0FR79, A0A0E0G7R7, A0A0E0GJH3, A0A0E0GZ65, A0A0E0J077 -> Mixed, incl. RNA demethylase ALKBH9B/ALKBH10B-like, and At2g27730-like
A0A0E0GFY8, A0A0E0GIX7, A0A0E0H1B6, A0A0E0H4S4, A0A0E0H8D5, A0A0E0HHS2, A0A0E0IUL2, A0A0E0IV37, A0A0E0J0E6, A0A0E0J8D5 -> Mixed, incl. snRNA transcription, and Regulation of acylglycerol transport
